A KEGG organism pathway
Organism: Cognaticolwellia beringensis (Prokaryotes > Bacteria > other Gammaproteobacteria > Cognaticolwellia)
Derived from the reference map by orthology, which does not show that the pathway is active here.

Genes
  wecA (B5D82_01835): undecaprenyl-phosphate alpha-N-acetylglucosaminyl 1-phosphate transferase [K02851; EC 2.7.8.33, 2.7.8.35]

This pathway is O-Antigen repeat unit biosynthesis - Cognaticolwellia beringensis.
KEGG pathway cber00542
Class: Metabolism > Glycan biosynthesis and metabolism
